L-isoleucine biosynthesis in Ruminiclostridium hungatei

Class: Amino-acid biosynthesis. Proteins placed by automatic annotation (unreviewed entries).

Sub-pathway: 2-oxobutanoate from pyruvate
Step 1 of 3: (R)-citramalate synthase (EC 2.3.3.21). Genes: leuA_6 (CLHUN_36770, A0A1V4SEV3)
  pyruvate + acetyl-CoA + H2O = (3R)-citramalate + CoA + H(+) [RHEA:19045]

Sub-pathway: L-isoleucine from 2-oxobutanoate
Step 1 of 4: acetolactate synthase (EC 2.2.1.6). Genes: ilvB_2 (CLHUN_36830, A0A1V4SFU4), ilvH (CLHUN_36820, A0A1V4SFY2), ilvB_1 (CLHUN_13470, A0A1V4SLX6)
  2 pyruvate + H(+) = (2S)-2-acetolactate + CO2 [RHEA:25249]
Step 2 of 4: ketol-acid reductoisomerase (NADP(+)) (EC 1.1.1.86); ketol-acid reductoisomerase [NAD(P)(+)] (EC 1.1.1.383). Genes: ilvC (CLHUN_36810, A0A1V4SEY4)
  (2R)-2,3-dihydroxy-3-methylbutanoate + NADP(+) = (2S)-2-acetolactate + NADPH + H(+) [RHEA:22068]
  (2R,3R)-2,3-dihydroxy-3-methylpentanoate + NADP(+) = (S)-2-ethyl-2-hydroxy-3-oxobutanoate + NADPH + H(+) [RHEA:13493]
Step 3 of 4: dihydroxy-acid dehydratase (EC 4.2.1.9). Genes: ilvD (CLHUN_13480, A0A1V4SLV1)
  (2R,3R)-2,3-dihydroxy-3-methylpentanoate = (S)-3-methyl-2-oxopentanoate + H2O [RHEA:27694]
  (2R)-2,3-dihydroxy-3-methylbutanoate = 3-methyl-2-oxobutanoate + H2O [RHEA:24809]
Step 4 of 4: branched-chain-amino-acid transaminase (EC 2.6.1.42). Genes: ilvK (CLHUN_41470, A0A1V4SEN9)
  L-isoleucine + 2-oxoglutarate = (S)-3-methyl-2-oxopentanoate + L-glutamate [RHEA:24801]
  L-valine + 2-oxoglutarate = 3-methyl-2-oxobutanoate + L-glutamate [RHEA:24813]
  L-leucine + 2-oxoglutarate = 4-methyl-2-oxopentanoate + L-glutamate [RHEA:18321]
